Fatty Acid Degradation in Thermofilum adornatum 1505
Subsystem of KBase model GCF_000813245.1, a genome-scale metabolic model of Thermofilum adornatum 1505. It holds 3 reactions.
The model file names no subsystems; reactions are grouped by the subsystem or pathway that their identifiers have in BiGG, VMH, KEGG or MetaCyc, so a group may be only a fragment of its pathway.

- 6 NADH + 7 Acetyl-CoA + 5 H2O2 + 7 H+ -> 6 H2O + 6 NAD + 5 O2 + 6 CoA + Tetradecenoyl-CoA in the cytosol. Fatty acid oxidation (double bond on odd num. carbon), peroxisomal, no gene assigned.
- 8 NADH + 9 Acetyl-CoA + 7 H2O2 + 9 H+ -> 8 H2O + 8 NAD + 7 O2 + 8 CoA + Octadecenoyl-CoA in the cytosol. Fatty acid oxidation (double bond on odd num. carbon), peroxisomal, no gene assigned.
- 2 Acetyl-CoA -> CoA + Acetoacetyl-CoA in the cytosol. Acetyl-CoA:acetyl-CoA C-acetyltransferase (EC 2.3.1.9), no gene assigned.